MapMan bin: Phytohormone action > cytokinin > perception and signal transduction
Species: Cardamine hirsuta
Database: MapMan bin assignment (PLAZA 5.0)
Identifier: 11.4.2
Parent bin: Phytohormone action > cytokinin
Child terms with annotated genes: Phytohormone action > cytokinin > perception and signal transduction > receptor protein (AHK) (3); Phytohormone action > cytokinin > perception and signal transduction > signal transducer (AHP) (6); Phytohormone action > cytokinin > perception and signal transduction > signalling pathway activator (CKI1) (1); Phytohormone action > cytokinin > perception and signal transduction > B-type ARR response activator (9); Phytohormone action > cytokinin > perception and signal transduction > A-type ARR response negative regulator (9)

Phytohormone action > cytokinin > perception and signal transduction > receptor protein (AHK) (3):
CARHR026900 CARHR216810 CARHR144390

Phytohormone action > cytokinin > perception and signal transduction > signal transducer (AHP) (6):
- CARHR091570
- CARHR263060
- CARHR002780
- CARHR154050
- CARHR074400
- CARHR097440

Phytohormone action > cytokinin > perception and signal transduction > signalling pathway activator (CKI1) (1):
- CARHR142820

Phytohormone action > cytokinin > perception and signal transduction > B-type ARR response activator (9):
CARHR060300, CARHR092120, CARHR116480, CARHR144340, CARHR172940, CARHR205930, CARHR239840, CARHR271890, CARHR290740

Phytohormone action > cytokinin > perception and signal transduction > A-type ARR response negative regulator (9):
CARHR010610, CARHR019660, CARHR053100, CARHR068210, CARHR135780, CARHR136400, CARHR156830, CARHR167230, CARHR276730
